Organism: Mus musculus (translated from human by orthology)
Evidence: text mining, prediction, high-throughput screens or automatic expansion of pathway diagrams; not curated as such by hand

Text-mined or predicted regulation:
Transcription factors without a cited paper, each regulates transcription of [this gene product]: Cebpa [HOCOMOCO, JASPAR, PAZAR, DoRothEA confidence C]; Ctcf, E2f1, Egr1, Ets1, Foxa1, Foxp1, Hif1a, Hnf4a, Stat1 [PAZAR, DoRothEA confidence D]; Znf263 [ARACNe-GTEx, PAZAR, DoRothEA confidence D]

Target: Pom121
Identifier: Q8K3Z9
Protein name: Nuclear envelope pore membrane protein POM 121